Organism: Digitaria exilis
Source: MapMan bin assignment (PLAZA 5.0)

Genes assigned to this bin (11):
Dexi2A01G0032490, Dexi5B01G0036550, Dexi3A01G0030460, Dexi3A01G0019000, Dexi5A01G0036680, Dexi2B01G0031240, Dexi3B01G0019450, Dexi1A01G0026380, Dexi6B01G0003100, Dexi3B01G0031820, Dexi1B01G0025210

MapMan bin: RNA processing > organelle machinery > RNA modification > C-to-U RNA editing > RNA editing factor (ORRM)
Identifier: 16.11.3.3.2
Parent bin: RNA processing > organelle machinery > RNA modification > C-to-U RNA editing
